(R)-pantothenate biosynthesis in Venturia effusa

Class: Cofactor biosynthesis. Proteins placed by automatic annotation (unreviewed entries).

Sub-pathway: (R)-pantoate from 3-methyl-2-oxobutanoate
Step 1 of 2: 3-methyl-2-oxobutanoate hydroxymethyltransferase (EC 2.1.2.11). Genes: FKW77_001386 (A0A517L8M1)
  (6R)-5,10-methylene-5,6,7,8-tetrahydrofolate + 3-methyl-2-oxobutanoate + H2O = 2-dehydropantoate + (6S)-5,6,7,8-tetrahydrofolate [RHEA:11824]

Sub-pathway: (R)-pantothenate from (R)-pantoate and beta-alanine
Step 1 of 1: pantoate--beta-alanine ligase (AMP-forming) (EC 6.3.2.1). Genes: FKW77_009169 (A0A517LD26)
  (R)-pantoate + beta-alanine + ATP = (R)-pantothenate + AMP + diphosphate + H(+) [RHEA:10912]
